Terpenoid backbone biosynthesis in Mycobacterium paraffinicum
Subsystem of 53378.3 (emmamglass/ProbioticsAndWomensHealth), a genome-scale metabolic model of Mycobacterium paraffinicum. It holds 17 reactions and 14 genes.
The model file names no subsystems; reactions are grouped by the subsystem or pathway that their identifiers have in BiGG, VMH, KEGG or MetaCyc, so a group may be only a fragment of its pathway.
The model names genes by KEGG entries, such as psim:KR76_10670. These are probably homologs, not this organism's own genes.

1. 1-Deoxy-D-xylulose-5-phosphate isomeroreductase (rxn19646_c), EC 1.1.1.267
   2-C-methyl-D-erythritol4-phosphate + NADP <-> 1-deoxy-D-xylulose5-phosphate + NADPH + H+  (cytosol)
   Genes: psim:KR76_10670 or mmal:CKJ54_16815

2. Protein-S Isoprenylcysteine O-Methyltransferase (rxn33099_c), EC 2.1.1.100
   Protein C-terminal S-farnesyl-L-cysteine + S-Adenosyl-L-methionine <-> Protein C-terminal S-farnesyl-L-cysteine methyl ester + S-Adenosyl-homocysteine  (cytosol)
   Genes: xom:XOO0023

3. 2-C-methyl-D-erythritol 2,4-cyclodiphosphate synthase (rxn28646_c), EC 4.6.1.12
   2-C-methyl-D-erythritol2-4-cyclodiphosphate + CMP -> 2-phospho-4--cytidine5-diphospho-2-C-methyl-D-erythritol  (cytosol)
   Genes: mkn:MKAN_12250

4. Cdp-Me Kinase (rxn27525_c), EC 2.7.1.148
   4--cytidine5-diphospho-2-C-methyl-D-erythritol + ATP <-> ADP + H+ + 2-phospho-4--cytidine5-diphospho-2-C-methyl-D-erythritol  (cytosol)
   Genes: mpa:MAP_0976

5. (E)-4-hydroxy-3-methylbut-2-en-1-yl-diphosphate:oxidized ferredoxin (rxn32619_c), EC 1.17.7.1
   2 H+ + 2-C-methyl-D-erythritol2-4-cyclodiphosphate + 2 Reducedferredoxin <-> H2O + 1-Hydroxy-2-methyl-2-butenyl 4-diphosphate + 2 Oxidizedferredoxin  (cytosol)
   Genes: mmal:CKJ54_16805

6. (E)-4-hydroxy-3-methylbut-2-en-1-yl diphosphate reductase (rxn26481_c), EC 1.17.1.2
   1-Hydroxy-2-methyl-2-butenyl 4-diphosphate + NADH + H+ -> DMAPP + H2O + NAD  (cytosol)
   Genes: mshg:MSG_03919 or mtho:MOTHE_c13140

7. (2E,6E)-farnesyl diphosphate synthetase (rxn38135_c), EC 2.5.1.1
   Isopentenyldiphosphate + DMAPP -> PPi + H+ + Geranyldiphosphate  (cytosol)
   Genes: mmal:CKJ54_17595 or myo:OEM_20780

8. (2E,6E)-farnesyl diphosphate synthase (rxn38104_c), EC 2.5.1.10
   Geranyldiphosphate + Isopentenyldiphosphate -> PPi + H+ + Farnesyldiphosphate  (cytosol)
   Genes: mmal:CKJ54_17595 or myo:OEM_20780

9. Heppp Synthase (rxn29019_c), EC 2.5.1.30
   Farnesyldiphosphate + 4 Isopentenyldiphosphate -> all-trans-Heptaprenyl diphosphate + 4 PPi + 4 H+  (cytosol)
   Genes: mpa:MAP_4058

10. Trans,Trans-Farnesyl-Diphosphate:Isopentenyl-Diphosphate Farnesyltranstransferase (rxn38099_c), EC 2.5.1.29
   Isopentenyldiphosphate + Farnesyldiphosphate -> PPi + H+ + Geranylgeranyl diphosphate  (cytosol)
   Genes: mmal:CKJ54_17595 or myo:OEM_20780

11. Undecaprenyl diphosphate synthase (rxn09345_c), EC 2.5.1.31
   8 Isopentenyldiphosphate + Farnesyldiphosphate -> 8 PPi + 8 H+ + Bactoprenyl diphosphate  (cytosol)

12. Z-farnesyl diphosphate synthase (rxn14126_c), EC 2.5.1.68
   Isopentenyldiphosphate + Geranyldiphosphate -> (2Z,6E)-Farnesyl diphosphate + PPi + H+  (cytosol)
   Genes: mchi:AN480_06670

13. (2Z,6E)-farnesyl-diphosphate:isopentenyl-diphosphate farnesylcistransferase (adding 7 isopentenyl units) (rxn16106_c), EC 2.5.1.86
   7 Isopentenyldiphosphate + (2Z,6E)-Farnesyl diphosphate -> (2Z,6Z,10Z,14Z,18Z,22Z,26Z,30Z,34E)-Decaprenyl diphosphate + 7 PPi + 7 H+  (cytosol)
   Genes: mpa:MAP_2141c

14. Isopentenylpyrophosphate Isomerase (rxn19936_c), EC 5.3.3.2
   Isopentenyldiphosphate <-> DMAPP  (cytosol)
   Genes: myo:OEM_37830

15. (E)-4-hydroxy-3-methylbut-2-en-1-yl diphosphate reductase (rxn19956_c), EC 1.17.1.2
   NADPH + H+ + 1-Hydroxy-2-methyl-2-butenyl 4-diphosphate -> Isopentenyldiphosphate + H2O + NADP  (cytosol)
   Genes: mshg:MSG_03919 or mtho:MOTHE_c13140

16. Isopentenyl Phosphate Kinase (rxn20839_c), EC 2.7.4.-, 2.7.4.26
   ATP + H+ + Isopentenyl phosphate <-> ADP + Isopentenyldiphosphate  (cytosol)

17. (R)-Mevalonate:NADP+ oxidoreductase (CoA acylating) (rxn01501_c), EC 1.1.1.34
   2 NADP + CoA + Mevalonic acid <-> 2 NADPH + 2 H+ + HMG-CoA  (cytosol)

Genes: mshg:MSG_03919, mtho:MOTHE_c13140, psim:KR76_10670, mmal:CKJ54_16815, mpa:MAP_4058, xom:XOO0023, mkn:MKAN_12250, mmal:CKJ54_17595, myo:OEM_20780, mchi:AN480_06670, mpa:MAP_2141c, mmal:CKJ54_16805, myo:OEM_37830, mpa:MAP_0976